Organism: Pseudohaliea rubra DSM 19751. Proteins placed by automatic annotation (unreviewed entries).

Member: 3-deoxy-8-phosphooctulonate synthase (EC 2.5.1.55). Genes: kdsA (HRUBRA_00236, A0A095X2E3)
  D-arabinose 5-phosphate + phosphoenolpyruvate + H2O = 3-deoxy-alpha-D-manno-2-octulosonate-8-phosphate + phosphate [RHEA:14053]

Pathway: lipopolysaccharide biosynthesis (bacterial outer membrane biogenesis) in Pseudohaliea rubra DSM 19751.
